Pathway: Folate transport and metabolism - Shewanella inventionis
KEGG pathway sinv04981
Organism: Shewanella inventionis (Prokaryotes > Bacteria > other Gammaproteobacteria > Shewanella)
Projected from a reference pathway through KEGG orthologs, so not all of it need apply to this organism.
Class: Organismal Systems > Digestive system

[Genes]
- K8B83_06110: 5-formyltetrahydrofolate cyclo-ligase [K01934; EC 6.3.3.2]
- folA (K8B83_19075): type 3 dihydrofolate reductase [K00287; EC 1.5.1.3]
- K8B83_08255: serine hydroxymethyltransferase [K00600; EC 2.1.2.1]
- K8B83_18240: thymidylate synthase [K00560; EC 2.1.1.45]
- metH (K8B83_06975): methionine synthase [K00548; EC 2.1.1.13]
